CTP biosynthesis via de novo pathway in Zobellia amurskyensis

Class: Pyrimidine metabolism. Proteins placed by automatic annotation (unreviewed entries).

Sub-pathway: UDP from UMP (UMPK route)
Step 1 of 1: UMP kinase (EC 2.7.4.22). Genes: pyrH (D9O36_19890, A0A7X3D3B5)
  UMP + ATP = UDP + ADP [RHEA:24400]

Sub-pathway: CTP from UDP
Step 2 of 2: CTP synthase (glutamine hydrolyzing) (EC 6.3.4.2). Genes: pyrG (D9O36_15180, A0A7X2ZVJ0)
  UTP + L-glutamine + ATP + H2O = CTP + L-glutamate + ADP + phosphate + 2 H(+) [RHEA:26426]
  L-glutamine + H2O = L-glutamate + NH4(+) [RHEA:15889]
  UTP + NH4(+) + ATP = CTP + ADP + phosphate + 2 H(+) [RHEA:16597]
